Organism: Chauna torquata. Proteins placed by automatic annotation (unreviewed entries).

Sub-pathway: L-homocysteine from S-adenosyl-L-homocysteine
Step 1 of 1: adenosylhomocysteinase (EC 3.13.2.1). Genes: Ahcya (CHATOR_R03797, A0A7L0JLD4), Ahcyl1 (CHATOR_R07857, A0A7L0K171), Ahcyl2 (CHATOR_R10753, A0A7L0K9Q1)
  S-adenosyl-L-homocysteine + H2O = L-homocysteine + adenosine [RHEA:21708]

Pathway: L-homocysteine biosynthesis (amino-acid biosynthesis) in Chauna torquata.
